Organism: Dehalogenimonas alkenigignens. Proteins placed by automatic annotation (unreviewed entries).

Sub-pathway: AMP from IMP
Step 1 of 2: adenylosuccinate synthase (EC 6.3.4.4). Genes: purA (DEALK_12050, A0A0W0GIH1)
  IMP + L-aspartate + GTP = N(6)-(1,2-dicarboxyethyl)-AMP + GDP + phosphate + 2 H(+) [RHEA:15753]
Step 2 of 2: adenylosuccinate lyase (EC 4.3.2.2). Genes: DEALK_15380 (A0A0W0GJJ6)
  N(6)-(1,2-dicarboxyethyl)-AMP = fumarate + AMP [RHEA:16853]
  (2S)-2-[5-amino-1-(5-phospho-beta-D-ribosyl)imidazole-4-carboxamido]succinate = 5-amino-1-(5-phospho-beta-D-ribosyl)imidazole-4-carboxamide + fumarate [RHEA:23920]

Pathway: AMP biosynthesis via de novo pathway (purine metabolism) in Dehalogenimonas alkenigignens.
